Organism: Rattus norvegicus (translated from human by orthology)

Regulation collected from pathway and interaction resources:
B5DEM2 activates [this gene product] [CellChatDB, CellPhoneDB, CellTalkDB, Fantom5, Guide2Pharma, ICELLNET, Ramilowski2015, SIGNOR, connectomeDB2020, iTALK, scConnect; PMID 27875312, 20161793, 22633458, 24218476, 16940167, 29180449, 29386406]
Cxcl12 activates [this gene product] [Baccin2019, CellChatDB, CellTalkDB, EMBRACE, Fantom5, Guide2Pharma, HINT, HPMR, ICELLNET, KEGG, Ramilowski2015, SIGNOR, STRING, connectomeDB2020, iTALK, scConnect; PMID 16107333, 20956518, 23396314, 35857509, 20161793, 22633458, 24218476]
Mif acts on [this gene product] [CellChatDB, Cellinker; PMID 26175090, 29637711]
Mif (Macrophage migration inhibitory factor) acts on [this gene product] [CellChatDB, Cellinker; PMID 26175090, 29637711]
Mifl2 acts on [this gene product] [CellChatDB, Cellinker; PMID 26175090, 29637711]
Adm (Pro-adrenomedullin) acts on [this gene product] [Cellinker; PMID 29637711]
Calca acts on [this gene product] [Cellinker; PMID 15193773]
Cd74 (H-2 class II histocompatibility antigen gamma chain) acts on [this gene product] [Cellinker; PMID 29637711]
Hic1 acts on [this gene product] [SPIKE; PMID 19525223]
Tff3 acts on [this gene product] [connectomeDB2020; PMID 26780310]
Signalling regulators without a cited paper, each activates [this gene product]: Vip [KEGG]
Hic1 represses transcription of [this gene product] [ARACNe-GTEx, DoRothEA-A, ExTRI, GEREDB, PAZAR, SIGNOR, TRRUST, DoRothEA confidence A; PMID 19525223, 23340301]
Arx (Homeobox protein ARX) induces transcription of [this gene product] [ExTRI, NTNU.Curated; PMID 22355284]
Transcription factors without a cited paper, each regulates transcription of [this gene product]: A0A8I5ZMQ8 [ORegAnno, PAZAR, DoRothEA confidence A]
Phosphorylation at Ser350 by Grk5 [PhosphoSite]
Phosphorylation at Thr352 by Grk5 [PhosphoSite]

Target: Ackr3
Identifier: O89039
Protein name: Atypical chemokine receptor 3